Coenzyme metabolism > molybdenum cofactor biosynthesis
Spirodela polyrhiza, MapMan bin assignment (PLAZA 5.0)

Identifier: 7.1
Parent bin: Coenzyme metabolism
Child terms with annotated genes: Coenzyme metabolism > molybdenum cofactor biosynthesis > precursor Z biosynthesis (2); Coenzyme metabolism > molybdenum cofactor biosynthesis > molybdopterin biosynthesis (3); Coenzyme metabolism > molybdenum cofactor biosynthesis > molybdenum ion insertion (1); Coenzyme metabolism > molybdenum cofactor biosynthesis > modification (1)

Coenzyme metabolism > molybdenum cofactor biosynthesis > precursor Z biosynthesis (2):
- Spipo10G0020100
- Spipo20G0008900

Coenzyme metabolism > molybdenum cofactor biosynthesis > molybdopterin biosynthesis (3):
Spipo0G0157700, Spipo25G0006600, Spipo13G0018200

Coenzyme metabolism > molybdenum cofactor biosynthesis > molybdenum ion insertion (1):
Spipo4G0042900

Coenzyme metabolism > molybdenum cofactor biosynthesis > modification (1):
Spipo0G0041400
